EMBL GEMs Tetragenococcus solitarius NBRC 100494: Carbohydrates and related molecules
Organism: Tetragenococcus solitarius NBRC 100494
10 reactions and 9 genes.
The model file names no subsystems; reactions are grouped by the subsystem or pathway that their identifiers have in BiGG, VMH, KEGG or MetaCyc, so a group may be only a fragment of its pathway.

reaction | equation | compartment | EC | gene rule | PMID
Arabinose reductase | L-Arabinose + H+ + NADPH <-> NADP+ + L Arabinitol | cytosol | 1.1.1.2, 1.1.1.21 | WP_068708374.1 or WP_068710192.1 | -
Beta glucosidase  cellobiose | H2O + Cellobiose -> 2 D-Glucose | extracellular space | 3.2.1.21, 3.2.1.74 | WP_068710467.1 | -
Beta glucosidase  methyl alpha D glucoside | H2O + Alpha Methyl D glucoside -> D-Glucose + Methanol | extracellular space | 3.2.1.21 | WP_068710467.1 | -
Beta glucosidase | H2O + Beta Methylglucoside -> D-Glucose + Methanol | extracellular space | 3.2.1.21 | WP_068710467.1 | -
Glyoxalate carboligase | 2 Glyoxylate + H+ -> CO2 + 2 Hydroxy 3 oxopropanoate | cytosol | 4.1.1.47 | WP_068707306.1 | -
2 hydroxy 3 oxopropionate reductase  NAD | (R)-Glycerate + NAD+ <-> H+ + NADH + 2 Hydroxy 3 oxopropanoate | cytosol | 1.1.1, 1.1.1.60 | WP_068710448.1 | -
Gluconokinase | ATP + D Gluconate -> 6-Phospho-D-gluconate + ADP + H+ | cytosol | 2.7.1.12 | WP_068710188.1 | -
Maltodextrin glucosidase  dextrin | 2 H2O + Dextrin -> 2 D-Glucose | cytosol | - | WP_068710678.1 | -
B phosphoglucomutase | Beta D glucose 6 phosphate <-> Beta D Glucose 1 phosphate | cytosol | 5.4.2.6 | WP_068709195.1 | -
Salicin 6 phosphate glucohydrolase | H2O + Salicin 6-phosphate -> D-Glucose 6-phosphate + 2 Hydroxymethyl phenol | cytosol | 3.2.1.86 | WP_068710162.1 | -

Genes: WP_068708374.1, WP_068710192.1, WP_068710467.1, WP_068707306.1, WP_068710188.1, WP_068710448.1, WP_068710678.1, WP_068709195.1, WP_068710162.1